Pathway: Virion - Hepatitis viruses - Pteropus alecto (black flying fox)
KEGG pathway pale03272
Organism: Pteropus alecto (black flying fox) (Eukaryotes > Animals > Mammals > Chiroptera)
Genes are placed on KEGG's reference pathway by orthology. The organism may not use every step.
Class: Genetic Information Processing > Information processing in viruses

[Genes]
* DPP4 (102887619): dipeptidyl peptidase 4 isoform X5 [K01278; EC 3.4.14.5]
* EGFR (102893495): epidermal growth factor receptor [K04361; EC 2.7.10.1]
* CLDN15 (102878340): claudin-15 [K06087]
* CLDN18 (102881356): claudin-18 isoform X1 [K06087]
* CLDN7 (102881492): claudin-7 [K06087]
* CLDN11 (102882209): claudin-11 [K06087]
* CLDN17 (102882457): claudin-17 [K06087]
* CLDN8 (102882704): claudin-8 [K06087]
* CLDN25 (102882808): putative claudin-25 [K06087]
* CLDN19 (102883952): claudin-19 [K06087]
* CLDN10 (102884413): claudin-10 isoform X1 [K06087]
* CLDN22 (102885268): claudin-22 [K06087]
* CLDN24 (102885516): putative claudin-24 [K06087]
* CLDN14 (102889746): claudin-14 [K06087]
* CLDN1 (102890626): claudin-1 [K06087]
* CLDN4 (102890831): claudin-4 [K06087]
* CLDN16 (102890858): LOW QUALITY PROTEIN: claudin-16 [K06087]
* CLDN3 (102891074): claudin-3 [K06087]
* CLDN5 (102891618): claudin-5 [K06087]
* CLDN23 (102891624): claudin-23 [K06087]
* CLDN6 (102893661): claudin-6 [K06087]
* CLDN9 (102893905): claudin-9 [K06087]
* CLDN2 (102893997): claudin-2 [K06087]
* CLDN20 (102894579): claudin-20 [K06087]
* CLDN12 (102896593): claudin-12 [K06087]
* OCLN (102882809): occludin [K06088]
* HSPG2 (102887886): basement membrane-specific heparan sulfate proteoglycan core protein [K06255]
* CD9 (102885506): CD9 antigen [K06460]
* CD63 (102891206): CD63 antigen [K06497]
* CD81 (102889806): CD81 antigen [K06508]
* LAMP2 (102892281): lysosome-associated membrane glycoprotein 2 isoform X1 [K06528]
* LAMP1 (102896860): lysosome-associated membrane glycoprotein 1 [K06528]
* EPCAM (102893975): epithelial cell adhesion molecule [K06737]
* TSG101 (102888238): tumor susceptibility gene 101 protein [K12183]
* CHMP4A (102893831): charged multivesicular body protein 4a [K12194]
* CHMP4B (102896378): charged multivesicular body protein 4b [K12194]
* VPS4A (102884816): vacuolar protein sorting-associated protein 4A [K12196]
* VPS4B (102896701): vacuolar protein sorting-associated protein 4B isoform X2 [K12196]
* CHMP1B (102882460): charged multivesicular body protein 1b [K12197]
* 102883404: charged multivesicular body protein 1b-2 [K12197]
* CHMP1A (102887296): charged multivesicular body protein 1a [K12197]
* PDCD6IP (102893709): programmed cell death 6-interacting protein [K12200]
* LDLR (102888790): LOW QUALITY PROTEIN: low-density lipoprotein receptor [K12473]
* SCARB1 (102895483): scavenger receptor class B member 1 [K13885]
* SLC10A1 (102895595): LOW QUALITY PROTEIN: sodium/bile acid cotransporter [K14341]
* CHMP7 (102879239): charged multivesicular body protein 7 isoform X1 [K15053]
* IST1 (102891281): vacuolar protein sorting-associated protein IST1 [K19476]
* TGOLN2 (102897211): trans-Golgi network integral membrane protein [K27870]
